Plastid glycolysis

Organism: Cannabis sativa subsp. indica
Source: Plant Reactome R-CSK-1119424; GO: glycolytic process (GO:0006096)

Inferred computationally, by protein orthology, from the curated rice pathway; names of forms and residue numbers follow that pathway's proteins.

Parent pathway: Carbohydrate metabolism

Steps, following the curated links (steps without a link are placed after those that make their inputs):

Reaction 1: dihydroxyacetone phosphate <=> D-glyceraldehyde 3-phosphate [plastid]
Equation: DHAP -> GA3P
Compartment: plastid stroma
Catalyst: Homologues of triosephosphate isomerase (LOC_OS09G36450.1), triose-phosphate isomerase activity (EC 5.3.1.1)
Where:
  DHAP = glycerone phosphate(2-)
  GA3P = D-glyceraldehyde 3-phosphate(2-)
  Homologues of triosephosphate isomerase (LOC_OS09G36450.1) = any of PK09041.1, PK01677.1
Followed by: step 2

Reaction 2: D-glyceraldehyde 3-phosphate + NADP+ + orthophosphate <=> 1,3-bisphospho-D-glycerate + NADPH + H+ [plastid]
Equation: GA3P + NADP+ + Pi -> 1,3-Bisphospho-D-glycerate + NADPH + H+
Compartment: plastid stroma
Catalyst: GAPDH complex, glyceraldehyde-3-phosphate dehydrogenase (NADP+) (phosphorylating) activity (EC 1.2.1.13)
Where:
  1,3-Bisphospho-D-glycerate = 3-phosphonato-D-glyceroyl phosphate(4-)
  GAPDH complex = complex of 2 PK04540.1, 2 PK17283.1

Reaction 3: alpha-D-glucose + ATP => alpha-D-glucose 6-phosphate + ADP [plastid]
Equation: Glc + ATP -> Glc6P + ADP
Compartment: plastid stroma
Catalyst: PK02371.1, hexokinase activity (EC 2.7.1.1)
Where:
  Glc = alpha-D-glucose
  Glc6P = alpha-D-glucose 6-phosphate(2-)

Participating genes (5): PK01677.1, PK02371.1, PK04540.1, PK09041.1, PK17283.1